Organism: Desulfonema limicola 5ac10, genome GCF_017377355.1 (Thermodesulfobacteriota); 11 of 21 orthologous groups of one pathway present.

- TufA, Translation elongation factor EF-Tu, a GTPase (COG0050): dnl_RS04900 (WP_207690645.1, 397 aa), dnl_RS04960 (WP_207690655.1, 397 aa)
- Pth, Peptidyl-tRNA hydrolase (COG0193; EC 3.1.1.29): dnl_RS08775 (WP_207691355.1, 195 aa)
- PrfA, Protein chain release factor RF1 (COG0216): dnl_RS21980 (WP_207688362.1, 479 aa), dnl_RS22320 (WP_207688424.1, 366 aa)
- Efp, Translation elongation factor P (EF-P)/translation initiation factor 5A (eIF-5A) (COG0231): dnl_RS20770 (WP_207688141.1, 187 aa)
- Tsf, Translation elongation factor EF-Ts (COG0264): dnl_RS22305 (WP_207688421.1, 198 aa)
- InfC, Translation initiation factor IF-3 (COG0290): dnl_RS26510 (WP_207692683.1, 162 aa)
- InfA, Translation initiation factor IF-1 (COG0361): dnl_RS05075 (WP_207690675.1, 72 aa)
- FusA, Translation elongation factor EF-G, a GTPase (COG0480): dnl_RS11310 (WP_207691833.1, 695 aa), dnl_RS12605 (WP_207692077.1, 692 aa), dnl_RS26245 (WP_207689186.1, 677 aa)
- InfB, Translation initiation factor IF-2, a GTPase (COG0532): dnl_RS04025 (WP_207690479.1, 930 aa)
- PrfB, Protein chain release factor PrfB (COG1186): dnl_RS21930 (WP_207688354.1, 141 aa), dnl_RS24685 (WP_246514800.1, 365 aa)
- SelB, Selenocysteine-specific translation elongation factor SelB (COG3276): dnl_RS03415 (WP_207692521.1, 648 aa), dnl_RS13350 (WP_207692216.1, 610 aa)
Not found in this genome: SUI1 (COG0023), SUI2 (COG1093), GCD2 (COG1184), eRF1 (COG1503), GCD7 (COG1601), TIF6 (COG1976), EFB1 (COG2092), PrfC (COG4108), TEF1 (COG5256), GCD11 (COG5257)

Pathway or system: Translation factors.
